Organism: Zea mays
Source: MapMan bin assignment (MapMan store resource 537)

Genes assigned to this bin (3):
- LOC100501392 (inosine-5'-monophosphate dehydrogenase)
- LOC103644011 (inosine-5'-monophosphate dehydrogenase)
- Zm00001d013140

MapMan bin: Nucleotide metabolism > purines > GMP biosynthesis > IMP dehydrogenase (IMPDH)
Identifier: 6.1.2.2
Parent bin: Nucleotide metabolism > purines > GMP biosynthesis
